Purine salvage in Coprobacter fastidiosus JCM 33896

Genome GCF_030296935.1 (Bacteroidota); 3 of 5 orthologous groups present.

- XapA, Purine nucleoside phosphorylase (COG0005; EC 2.4.2.1): QUE35_RS04265 (WP_022601312.1, 270 aa)
- Apt, Adenine/guanine phosphoribosyltransferases (COG0503; EC 2.4.2.7): QUE35_RS00205 (WP_022390241.1, 188 aa), QUE35_RS09405 (WP_009318424.1, 174 aa)
- HptA, Hypoxanthine-guanine phosphoribosyltransferase (COG0634; EC 2.4.2.8): QUE35_RS06805 (WP_022601074.1, 178 aa)
Not found in this genome: DeoD (COG0813), Hpt1 (COG2236)
